Organism: Flavobacterium microcysteis. Proteins placed by automatic annotation (unreviewed entries).

Sub-pathway: lipid IV(A) from (3R)-3-hydroxytetradecanoyl-[acyl-carrier-protein] and UDP-N-acetyl-alpha-D-glucosamine
Step 2 of 6: UDP-3-O-acyl-N-acetylglucosamine deacetylase (EC 3.5.1.108); 3-hydroxyacyl-[acyl-carrier-protein] dehydratase (EC 4.2.1.59). Genes: lpxC (FJA49_05750, A0A501QDJ5)
  a UDP-3-O-[(3R)-3-hydroxyacyl]-N-acetyl-alpha-D-glucosamine + H2O = a UDP-3-O-[(3R)-3-hydroxyacyl]-alpha-D-glucosamine + acetate [RHEA:67816]
  a (3R)-hydroxyacyl-[ACP] = a (2E)-enoyl-[ACP] + H2O [RHEA:13097]
Step 6 of 6: tetraacyldisaccharide 4'-kinase (EC 2.7.1.130). Genes: lpxK (FJA49_16990, A0A501Q0K8)
  a lipid A disaccharide + ATP = a lipid IVA + ADP + H(+) [RHEA:67840]

Pathway: lipid IV(A) biosynthesis (glycolipid biosynthesis) in Flavobacterium microcysteis.
